GDP-alpha-D-mannose biosynthesis in Pterocles burchelli

Class: Nucleotide-sugar biosynthesis. Proteins placed by automatic annotation (unreviewed entries).

Sub-pathway: alpha-D-mannose 1-phosphate from D-fructose 6-phosphate
Step 1 of 2: mannose-6-phosphate isomerase (EC 5.3.1.8). Genes: Mpi (PTEBUR_R10807, A0A7K5YMA1)
  D-mannose 6-phosphate = D-fructose 6-phosphate [RHEA:12356]
Step 2 of 2: phosphomannomutase (EC 5.4.2.8). Genes: Pmm2 (PTEBUR_R08943, A0A7K5Y563), Pmm1 (PTEBUR_R06362, A0A7K5YIA3)
  alpha-D-mannose 1-phosphate = D-mannose 6-phosphate [RHEA:11140]
